Guanine degradation in Pseudobacillus wudalianchiensis

Class: Purine metabolism. Proteins placed by automatic annotation (unreviewed entries).

Sub-pathway: xanthine from guanine
Step 1 of 1: guanine deaminase (EC 3.5.4.3). Genes: A8F95_08390 (A0A1B9AU32)
  guanine + H2O + H(+) = xanthine + NH4(+) [RHEA:14665]
